2041840.3 (emmamglass/ProbioticsAndWomensHealth): Glutathione metabolism
Organism: Galactobacillus timonensis
7 reactions and 5 genes.
The model file names no subsystems; reactions are grouped by the subsystem or pathway that their identifiers have in BiGG, VMH, KEGG or MetaCyc, so a group may be only a fragment of its pathway.
The model names genes by KEGG entries, such as ibu:IB211_01349. These are probably homologs, not this organism's own genes.

reaction | equation | compartment | EC | gene rule | PMID
rxn11997_c: (5-Glutamyl)-peptide:amino-acid 5-glutamyltransferase | R-S-Glutathione + H2O <-> R-S-Cysteinylglycine + L-Glutamate | cytosol | 2.3.2.2 | ibu:IB211_01349 | -
rxn33431_c: Glutathione Gamma-Glutamylaminopeptidase | H2O + GSH <-> L-Glutamate + Cys-Gly | cytosol | 2.3.2.2, 3.4.19.13 | ibu:IB211_01349 | -
rxn32991_c: L-cysteinylglycine dipeptidase | Cys-Gly + H2O <-> Glycine + L-Cysteine | cytosol | 3.4.11.1, 3.4.11.2, 3.4.11.23 | eio:H9L01_10020 or ciu:G4D55_13035 | -
rxn31689_c: Cytosol Aminopeptidase | R-S-Cysteinylglycine + H2O <-> R-S-Alanine + Glycine | cytosol | 3.4.11.1, 3.4.11.2, 3.4.11.23 | eio:H9L01_10020 or ciu:G4D55_13035 | -
rxn05952_c: Glutathione:L-Amino-Acid 5-Glutamyltransferase | L-Amino acid + GSH <-> (5-L-Glutamyl)-L-amino acid + Cys-Gly | cytosol | 2.3.2.2 | ibu:IB211_01349 | -
rxn12049_c: S-adenosylmethioninamine:cadaverine 3-aminopropyltransferase | Cadaverine + S-Adenosylmethioninamine <-> Aminopropylcadaverine + H+ + 5-Methylthioadenosine | cytosol | 2.5.1.16 | blj:BLD_0231 | -
rxn33349_c: GLUTATHIONE PEROXIDASE 6 | H2O2 + 2 GSH -> 2 H2O + Oxidized glutathione | cytosol | 1.11.1.9 | bfi:CIY_08370 | -